Wybutosine-tRNA(Phe) biosynthesis in Symbiodinium necroappetens

Class: tRNA modification. Proteins placed by automatic annotation (unreviewed entries).

Member: tRNA(Phe) {7-[3-amino-3-(methoxycarbonyl)propyl]wyosine(37)-N}-methoxycarbonyltransferase (EC 2.3.1.231); tRNA(Phe) [7-(3-amino-3-carboxypropyl)wyosine(37)-O]-methyltransferase (EC 2.1.1.290). Genes: Lcmt2 (SNEC2469_LOCUS6429, A0A812MNM6)
  7-[(3S)-(3-amino-3-methoxycarbonyl)propyl]wyosine(37) in tRNA(Phe) + S-adenosyl-L-methionine + CO2 = wybutosine(37) in tRNA(Phe) + S-adenosyl-L-homocysteine + 2 H(+) [RHEA:37119]
  7-[(3S)-3-amino-3-carboxypropyl]wyosine(37) in tRNA(Phe) + S-adenosyl-L-methionine = 7-[(3S)-(3-amino-3-methoxycarbonyl)propyl]wyosine(37) in tRNA(Phe) + S-adenosyl-L-homocysteine [RHEA:36903]
Other members. Genes: por (SNEC2469_LOCUS20009, A0A812WNU8)
